# Rps17
Organism: Mus musculus (translated from human by orthology)
Evidence: text mining, prediction, high-throughput screens or automatic expansion of pathway diagrams; not curated as such by hand
Identifier: P63276
Protein name: Small ribosomal subunit protein eS17

Text-mined or predicted regulation:
Transcription factors without a cited paper, each regulates transcription of Rps17: Ctcf, E2f1, Ets1, Fos, Foxp1 [PAZAR, DoRothEA confidence D]; Smad5 [ReMap, DoRothEA confidence D]